Organism: Bacteroides eggerthii 1_2_48FAA
Category: Metabolite Pathway / Metabolic
Propagated by homology from SMP0000851

Summary
E. coli lipid A is synthesized on the cytoplasmic surface of the inner membrane. Starting with either the fructose 6-phosphate produced by glycolysis and pyruvate dehydrogenase or obtained from the interaction with D-fructose interacting with a mannose PTS permease. Fructose 6-phosphate interacts with L-glutamine through a D-fructose-6-phosphate aminotransferase resulting into a L-glutamic acid and a glucosamine 6-phosphate. The latter compound is isomerized through a phosphoglucosamine mutase resulting a glucosamine 1-phosphate. This compound is acetylated, interacting with acetyl-CoA through a bifunctional protein glmU resulting in a Coenzyme A, hydrogen ion and N-acetyl-glucosamine 1-phosphate. The latter interacts with UTP and hydrogen ion through the bifunctional protein glmU resulting in a pyrophosphate and a UDP-N-acetylglucosamine. UDP-N-acetylglucosamine iinteracts with (3R)-3-hydroxymyristoyl-[acp] through an UDP-N-acetylglucosamine acyltransferase resulting in a holo-[acp] and a UDP-3-O[(3R)-3-hydroxymyristoyl]-N-acetyl-alpha-D-glucosamine. The latter continues and reacts with water through UDP-3-O-acyl-N-acetylglucosamine deacetylase resulting in an acetic acid and UDP-3-O-(3-hydroxymyristoyl)-α-D-glucosamine. The latter compound interacts with (3R)-3-hydroxymyristoyl-[acp] through UDP-3-O-(R-3-hydroxymyristoyl)-glucosamine N-acyltransferase releasing a hydrogen ion, a holo-acp and UDP-2-N,3-O-bis[(3R)-3-hydroxytetradecanoyl]-α-D-glucosamine. The latter compound is hydrolase by interacting with water and a UDP-2,3-diacylglucosamine hydrolase resulting in UMP, hydrogen ion and 2,3-bis[(3R)-3-hydroxymyristoyl]-α-D-glucosaminyl 1-phosphate. The latter interacts with a UDP-2-N,3-O-bis[(3R)-3-hydroxytetradecanoyl]-α-D-glucosamine through a lipid A disaccharide synthase resulting in a release of UDP, hydrogen ion and a lipid A disaccharide. The lipid A disaccharide is phosphorylated by an ATP mediated tetraacyldisaccharide 4'-kinase resulting in the release of hydrogen ion and lipid IVA. A D-ribulose 5-phosphate is isomerized with D-arabinose 5-phosphate isomerase 2 resulting in a D-arabinose 5-phosphate. D-arabinose 5-phosphate interacts with water and phosphoenolpyruvic acid through a 3-deoxy-D-manno-octulosonate 8-phosphate synthase resulting in the release of phosphate and 3-deoxy-D-manno-octulosonate 8-phosphate. This compound interacts with water through a 3-deoxy-D-manno-octulosonate 8-phosphate phosphatase thus releasing a phosphate and a 3-deoxy-D-manno-octulosonate. The latter compound interacts with CTP through a 3-deoxy-D-manno-octulosonate cytidylyltransferase resulting in a pyrophosphate and CMP-3-deoxy-α-D-manno-octulosonate. CMP-3-deoxy-α-D-manno-octulosonate and lipid IVA interact with each other through a KDO transferase resulting in CMP, hydrogen ion and alpha-Kdo-(2-->6)-lipid IVA. The latter compound reacts with CMP-3-deoxy-α-D-manno-octulosonate through a KDO transferase resulting in a CMP, hydrogen ion, and a a-Kdo-(2->4)-a-Kdo-(2->6)-lipid IVA. The latter compound can either react with a palmitoleoyl-acp through a palmitoleoyl acyltransferase resulting in the release of a holo-acyl carriere protein and a Kdo2-palmitoleoyl-lipid IVa which in turn reacts with a myristoyl-acp through a myristoyl-acp dependent acyltransferase resulting in a release of a holo-acp and a Kdo2-lipid A, cold adapted, or it can interact with a dodecanoyl-[acp] lauroyl acyltransferase resulting in a holo-[acp] and a (KDO)2-(lauroyl)-lipid IVA. The latter compound reacts with a myristoyl-[acp] through a myristoyl-acyl carrier protein (ACP)-dependent acyltransferase resulting in a holo-[acp], (KDO)2-lipid A. The latter compound reacts with ADP-L-glycero-beta-D-manno-heptose through ADP-heptose:LPS heptosyltransferase I resulting hydrogen ion, ADP, heptosyl-KDO2-lipid A. The latter compound interacts with ADP-L-glycero-beta-D-manno-heptose through ADP-heptose:LPS heptosyltransferase II resulting in ADP, hydrogen ion and (heptosyl)2-Kdo2-lipid A. The latter compound UDP-glucose interacts with (heptosyl)2-Kdo2-lipid A resulting in UDP, hydrogen ion and glucosyl-(heptosyl)2-Kdo2-lipid A. Glucosyl-(heptosyl)2-Kdo2-lipid A (Escherichia coli) is phosphorylated through an ATP-mediated lipopolysaccharide core heptose (I) kinase resulting in ADP, hydrogen ion and glucosyl-(heptosyl)2-Kdo2-lipid A-phosphate. The latter compound interacts with ADP-L-glycero-beta-D-manno-heptose through a lipopolysaccharide core heptosyl transferase III resulting in ADP, hydrogen ion, and glucosyl-(heptosyl)3-Kdo2-lipid A-phosphate. The latter compound is phosphorylated through an ATP-driven lipopolysaccharide core heptose (II) kinase resulting in ADP, hydrogen ion and glucosyl-(heptosyl)3-Kdo2-lipid A-bisphosphate. The latter compound interacts with UDP-alpha-D-galactose through a UDP-D-galactose:(glucosyl)lipopolysaccharide-1,6-D-galactosyltransferase resulting in a UDP, a hydrogen ion and a galactosyl-glucosyl-(heptosyl)3-Kdo2-lipid A-bisphosphate. The latter compound interacts with UDP-glucose through a (glucosyl)LPS α-1,3-glucosyltransferase resulting in a hydrogen ion, a UDP and galactosyl-(glucosyl)2-(heptosyl)3-Kdo2-lipid A-bisphosphate. This compound then interacts with UDP-glucose through a UDP-glucose:(glucosyl)LPS α-1,2-glucosyltransferase resulting in UDP, a hydrogen ion and galactosyl-(glucosyl)3-(heptosyl)3-Kdo2-lipid A-bisphosphate. This compound then interacts with ADP-L-glycero-beta-D-manno-heptose through a lipopolysaccharide core biosynthesis; heptosyl transferase IV; probably hexose transferase resulting in a Lipid A-core. A lipid A-core is then exported into the periplasmic space by a lipopolysaccharide ABC transporter. The lipid A-core is then flipped to the outer surface of the inner membrane by the ATP-binding cassette (ABC) transporter, MsbA. An additional integral membrane protein, YhjD, has recently been implicated in LPS export across the IM. The smallest LPS derivative that supports viability in E. coli is lipid IVA. However, it requires mutations in either MsbA or YhjD, to suppress the normally lethal consequence of an incomplete lipid A . Recent studies with deletion mutants implicate the periplasmic protein LptA, the cytosolic protein LptB, and the IM proteins LptC, LptF, and LptG in the subsequent transport of nascent LPS to the outer membrane (OM), where the LptD/LptE complex flips LPS to the outer surface.

Compounds and other labels in the diagram
(3R)-3-hydroxymyristoyl-[acp] ; (heptosyl)2-Kdo2-lipid A; (KDO)2-(lauroyl)-lipid IVA; (KDO)2-lipid A; 1,2-Diacyl-sn-glycerol (didodecanoyl, n-C12:0); 2,3-bis[(3R)-3-hydroxymyristoyl]-α-D-glucosaminyl 1-phosphate; 3-deoxy-D-manno-octulosonate; 3-deoxy-D-manno-octulosonate 8-phosphate 	; a-Kdo-(2->4)-a-Kdo-(2->6)-lipid IVA; ABC Transporter; Acetic acid; Acetyl-CoA; ADP-L-glycero-β-D-manno-heptose; a holo-[acyl-carrier protein]; CMP-3-deoxy-α-D-manno-octulosonate 	; Cytidine monophosphate; Cytidine triphosphate; D-Arabinose 5-phosphate; D-Fructose; D-Ribulose 5-phosphate; dodecanoyl-[acp] ; Fructose 6-phosphate; galactosyl-(glucosyl)2-(heptosyl)3-Kdo2-lipid A-bisphosphate 	; galactosyl-(glucosyl)3-(heptosyl)3-Kdo2-lipid A-bisphosphate 	; galactosyl-glucosyl-(heptosyl)3-Kdo2-lipid A-bisphosphate 	; Glucosamine-1P; Glucosamine 6-phosphate; glucosyl-(heptosyl)2-Kdo2-lipid A; glucosyl-(heptosyl)2-Kdo2-lipid A-phosphate; glucosyl-(heptosyl)3-Kdo2-lipid A-bisphosphate 	; glucosyl-(heptosyl)3-Kdo2-lipid A-phosphate; heptosyl-Kdo2-lipid A; L-Glutamic acid; L-Glutamine; Lipid A;  lipid A-core; lipid A disaccharide 	; lipid IVA; meso-diaminopimelate;  myristoyl-[acp]; N-Acetyl-glucosamine 1-phosphate; NAD; PE(12:0/10:0); Phosphoenolpyruvic acid; phosphoethanolamine-Kdo2-lipid A; Protein; UDP-2-N,3-O-bis[(3R)-3-hydroxytetradecanoyl]-α-D-glucosamine; UDP-3-O-(3-hydroxymyristoyl)-α-D-glucosamine; UDP-3-O-[(3R)-3-hydroxymyristoyl]-N-acetyl-α-D-glucosamine; UDP-D-Galacto-1,4-furanose; UDP-α-D-galactose; Uridine 5'-monophosphate; Uridine diphosphate-N-acetylglucosamine; Uridine diphosphate glucose; Uridine triphosphate; α-Kdo-(2→6)-lipid IVA 	

Reactions among these elements
1. 3-deoxy-D-manno-octulosonate 8-phosphate 	 + Water => Phosphate + 3-deoxy-D-manno-octulosonate; catalysed by 3-deoxy-D-manno-octulosonate 8-phosphate phosphatase
2. UDP-α-D-galactose <=> UDP-D-Galacto-1,4-furanose; catalysed by UDP-galactopyranose mutase

Pathway: Lipopolysaccharide Biosynthesis (SMP0404543)